L-histidine biosynthesis in Nicotiana attenuata

Class: Amino-acid biosynthesis. Proteins placed by automatic annotation (unreviewed entries).

Sub-pathway: L-histidine from 5-phospho-alpha-D-ribose 1-diphosphate
Step 1 of 9: ATP phosphoribosyltransferase (EC 2.4.2.17). Genes: HISN1B (A4A49_09850, A0A1J6IUE0)
  1-(5-phospho-beta-D-ribosyl)-ATP + diphosphate = 5-phospho-alpha-D-ribose 1-diphosphate + ATP [RHEA:18473]
Step 3 of 9: phosphoribosyl-AMP cyclohydrolase (EC 3.5.4.19); phosphoribosyl-ATP diphosphatase (EC 3.6.1.31). Genes: HISN2 (A4A49_15331, A0A314L5T1)
  1-(5-phospho-beta-D-ribosyl)-5'-AMP + H2O = 1-(5-phospho-beta-D-ribosyl)-5-[(5-phospho-beta-D-ribosylamino)methylideneamino]imidazole-4-carboxamide [RHEA:20049]
  1-(5-phospho-beta-D-ribosyl)-ATP + H2O = 1-(5-phospho-beta-D-ribosyl)-5'-AMP + diphosphate + H(+) [RHEA:22828]
Step 4 of 9: 1-(5-phosphoribosyl)-5-[(5-phosphoribosylamino)methylideneamino]imidazole-4-carboxamide isomerase (EC 5.3.1.16). Genes: HISN3_1 (A4A49_27261, A0A1J6L596)
  1-(5-phospho-beta-D-ribosyl)-5-[(5-phospho-beta-D-ribosylamino)methylideneamino]imidazole-4-carboxamide = 5-[(5-phospho-1-deoxy-D-ribulos-1-ylimino)methylamino]-1-(5-phospho-beta-D-ribosyl)imidazole-4-carboxamide [RHEA:15469]
Step 5 of 9: imidazole glycerol-phosphate synthase (EC 4.3.2.10); glutaminase (EC 3.5.1.2). Genes: HISN4 (A4A49_12477, A0A314LB94)
  5-[(5-phospho-1-deoxy-D-ribulos-1-ylimino)methylamino]-1-(5-phospho-beta-D-ribosyl)imidazole-4-carboxamide + L-glutamine = D-erythro-1-(imidazol-4-yl)glycerol 3-phosphate + 5-amino-1-(5-phospho-beta-D-ribosyl)imidazole-4-carboxamide + L-glutamate + H(+) [RHEA:24793]
  L-glutamine + H2O = L-glutamate + NH4(+) [RHEA:15889]
Step 6 of 9: imidazoleglycerol-phosphate dehydratase (EC 4.2.1.19). Genes: HIS3 (A4A49_34371, A0A314KNB2)
  D-erythro-1-(imidazol-4-yl)glycerol 3-phosphate = 3-(imidazol-4-yl)-2-oxopropyl phosphate + H2O [RHEA:11040]
Step 8 of 9: histidinol-phosphatase (EC 3.1.3.15). Genes: HISN7_2 (A4A49_37504, A0A1J6IRW7)
  L-histidinol phosphate + H2O = L-histidinol + phosphate [RHEA:14465]
Step 9 of 9: histidinol dehydrogenase (EC 1.1.1.23). Genes: HISN8_1 (A4A49_36757, A0A1J6K8N3), HISN8_0 (A4A49_15694, A0A314L036)
  L-histidinol + 2 NAD(+) + H2O = L-histidine + 2 NADH + 3 H(+) [RHEA:20641]
